L-cysteine biosynthesis in Mesobacillus campisalis

Class: Amino-acid biosynthesis. Proteins placed by automatic annotation (unreviewed entries).

Sub-pathway: L-cysteine from L-serine
Step 1 of 2: serine O-acetyltransferase (EC 2.3.1.30). Genes: WQ57_15810 (A0A0M2SS99)
  L-serine + acetyl-CoA = O-acetyl-L-serine + CoA [RHEA:24560]
Step 2 of 2: cysteine synthase (EC 2.5.1.47). Genes: WQ57_17995 (A0A0M2SVI7), WQ57_09470 (A0A0M2T0Q6)
  O-acetyl-L-serine + hydrogen sulfide = L-cysteine + acetate [RHEA:14829]
